One subsystem of EMBL GEMs Leeuwenhoekiella marinoflava DSM 3653, a genome-scale metabolic model of Leeuwenhoekiella marinoflava DSM 3653: 24 reactions and 10 genes.
The model file names no subsystems; reactions are grouped by the subsystem or pathway that their identifiers have in BiGG, VMH, KEGG or MetaCyc, so a group may be only a fragment of its pathway.

1. 2-oxobutanoate transport via diffusion (extracellular to periplasm)
   2-Oxobutanoate [extracellular space] ⇌ 2-Oxobutanoate [periplasm]
   Genes: WP_073096379.1 or WP_073096381.1

2. 3-methylbutanoic acid transport via diffusion (extracellular to periplasm)
   3-Methylbutanoic acid [extracellular space] ⇌ 3-Methylbutanoic acid [periplasm]
   Genes: WP_073096379.1 or WP_073096381.1

3. 3OXOADPt LPAREN ex RPAREN
   3-Oxoadipate [extracellular space] ⇌ 3-Oxoadipate [periplasm]

4. Arsenate transporter (extracellular to periplasm)
   Arsenate [extracellular space] ⇌ Arsenate [periplasm]
   Genes: WP_073096379.1 or WP_073096381.1

5. CHOLS LPAREN ex RPAREN
   Choline sulfate [extracellular space] ⇌ Choline sulfate [periplasm]
   Genes: WP_073100859.1

6. Fatty acid (dodecanoate) transport via facilitated irreversible diffusion (extracellular to periplasm)
   Dodecanoate (n-C12:0) [extracellular space] → Dodecanoate (n-C12:0) [periplasm]
   Genes: WP_073098767.1

7. Fe-enterobactin transport via ton system (extracellular)
   Fe-enterobactin [extracellular space] + H+ [periplasm] → H+ [cytosol] + Fe-enterobactin [periplasm]

8. Guanine transport via diffusion (extracellular to periplasm)
   Guanine [extracellular space] ⇌ Guanine [periplasm]
   Genes: WP_073096379.1 or WP_073096381.1

9. Hexadecanoate transport via facilitated irreversible diffusion (extracellular to periplasm)
   Hexadecanoate (n-C16:0) [extracellular space] → Hexadecanoate (n-C16:0) [periplasm]
   Genes: WP_073098767.1

10. Hexadecenoate transport via facilitated irreversible diffusion (extracellular to periplasm)
   Hexadecenoate (n-C16:1) [extracellular space] → Hexadecenoate (n-C16:1) [periplasm]
   Genes: WP_073098767.1

11. 4-hydroxyphenylacetate transport via diffusion (extracellular to periplasm)
   4-Hydroxyphenylacetate [extracellular space] ⇌ 4-Hydroxyphenylacetate [periplasm]
   Genes: WP_073096048.1

12. Isobutyrate transport via diffusion (extracellular to periplasm)
   Isobutyrate [extracellular space] ⇌ Isobutyrate [periplasm]
   Genes: WP_073096379.1 or WP_073096381.1

13. KDO(2)-lipid IV A transport via vector (periplasm to extracellular)
   KDO(2)-lipid IV(A) [periplasm] → KDO(2)-lipid IV(A) [extracellular space]

14. Octadecanoate transport via facilitated irreversible diffusion (extracellular to periplasm)
   Octadecanoate (n-C18:0) [extracellular space] → Octadecanoate (n-C18:0) [periplasm]
   Genes: WP_073098767.1

15. Octadecenoate (n-C18:1) transport via facilitated irreversible diffusion (extracellular to periplasm)
   Octadecenoate (n-C18:1) [extracellular space] → Octadecenoate (n-C18:1) [periplasm]
   Genes: WP_073098767.1

16. Oxalate:Formate antiporter (extracellular to periplasm)
   Oxalate [extracellular space] ⇌ Oxalate [periplasm]
   Genes: WP_073096379.1 or WP_073096381.1

17. Salmochelin S4 Fe III transport via ton system extracellular
   H+ [periplasm] + Salmochelin-S4-Fe-III [extracellular space] → H+ [cytosol] + Salmochelin-S4-Fe-III [periplasm]

18. Toluene  outer membrane porin transport
   Toluene [extracellular space] ⇌ Toluene [periplasm]
   Genes: WP_073096379.1 or WP_073096381.1

19. Tetradecanoate transport via facilitated irreversible diffusion (extracellular to periplasm)
   Tetradecanoate (n-C14:0) [extracellular space] → Tetradecanoate (n-C14:0) [periplasm]
   Genes: WP_073098767.1

20. Tetradecenoate transport via facilitated irreversible diffusion (extracellular to periplasm)
   Tetradecenoate (n-C14:1) [extracellular space] → Tetradecenoate (n-C14:1) [periplasm]
   Genes: WP_073098767.1

21. Novobiocin transport via diffusion (extracellular to periplasm)
   Novobiocin [extracellular space] ⇌ Novobiocin [periplasm]
   Genes: none (spontaneous)

22. Novobiocin transport via TolC system
   H+ [periplasm] + Novobiocin [periplasm] → H+ [cytosol] + Novobiocin [extracellular space]
   Genes: (WP_073097991.1 and WP_073097993.1 and WP_073098784.1) or (WP_073097993.1 and WP_073098784.1 and WP_073099821.1) or (WP_073097993.1 and WP_073099821.1 and WP_073100647.1)

23. Rifampin transport via diffusion (extracellular to periplasm)
   Rifampin [extracellular space] ⇌ Rifampin [periplasm]
   Genes: none (spontaneous)

24. Rifampin transport via TolC system
   H+ [periplasm] + Rifampin [periplasm] → H+ [cytosol] + Rifampin [extracellular space]
   Genes: (WP_073097991.1 and WP_073097993.1 and WP_073098784.1) or (WP_073097993.1 and WP_073098784.1 and WP_073099821.1) or (WP_073097993.1 and WP_073099821.1 and WP_073100647.1)

Subsystem: Transport, Outer Membrane